(S)-3-hydroxy-3-methylglutaryl-CoA degradation in Marinobacter vinifirmus

Class: Metabolic intermediate metabolism. Proteins placed by automatic annotation (unreviewed entries).

Sub-pathway: acetoacetate from (S)-3-hydroxy-3-methylglutaryl-CoA
Step 1 of 1: hydroxymethylglutaryl-CoA lyase (EC 4.1.3.4). Genes: B9Q17_01220 (A0A7Z1DS36)
  (3S)-3-hydroxy-3-methylglutaryl-CoA = acetoacetate + acetyl-CoA [RHEA:24404]
